UMP biosynthesis via salvage pathway in Ascodesmis nigricans

Class: Pyrimidine metabolism. Proteins placed by automatic annotation (unreviewed entries).

Sub-pathway: UMP from uridine
Step 1 of 1: uridine/cytidine kinase (EC 2.7.1.48). Genes: EX30DRAFT_368535 (A0A4S2N7V5)
  uridine + ATP = UMP + ADP + H(+) [RHEA:16825]
  cytidine + ATP = CMP + ADP + H(+) [RHEA:24674]
